# Nucleotide excision repair - Methylophaga marina
KEGG pathway mmaf03420
Organism: Methylophaga marina (Prokaryotes > Bacteria > other Gammaproteobacteria > Methylophaga)
Genes are placed on KEGG's reference pathway by orthology. The organism may not use every step.
Class: Genetic Information Processing > Replication and repair

## Genes
  mfd (GCM100_25690): transcription-repair-coupling factor [K03723; EC 5.6.2.4]
  uvrA (GCM100_12210): UvrABC system protein A [K03701]
  uvrB (GCM100_04980): UvrABC system protein B [K03702]
  uvrC (GCM100_25700): UvrABC system protein C [K03703]
  uvrD (GCM100_23140): DNA helicase [K03657; EC 5.6.2.4]
  polA (GCM100_11690): DNA polymerase I [K02335; EC 2.7.7.7]
  ligA (GCM100_29510): DNA ligase [K01972; EC 6.5.1.2]
